A KEGG organism pathway
Organism: Treponema primitia (Prokaryotes > Bacteria > Spirochaetota > Treponema)
Genes are placed on KEGG's reference pathway by orthology. The organism may not use every step.

## Reactions
  3-Vinylcatechol => 2-Hydroxy-6-oxoocta-2,4,7-trienoate. 3-Vinylcatechol + Oxygen <=> 2-Hydroxy-6-oxoocta-2,4,7-trienoate (R05404, EC 1.13.11.2). Catalysed by catechol 2,3-dioxygenase: TREPR_1326.
  2-Hydroxy-6-oxoocta-2,4,7-trienoate => Acrylic acid + 2-Hydroxy-2,4-pentadienoate. 2-Hydroxy-6-oxoocta-2,4,7-trienoate + H2O <=> 2-Hydroxy-2,4-pentadienoate + Acrylic acid (R05362, EC 3.7.1.9). Catalysed by 2-hydroxymuconate-semialdehyde hydrolase: TREPR_1321.

The pathway described above: Styrene degradation - Treponema primitia
KEGG pathway tpi00643
Class: Metabolism > Xenobiotics biodegradation and metabolism
